# Integrated stress response (ISR) signaling pathway - Labrus mixtus (cuckoo wrasse)
KEGG pathway lmix04156
Organism: Labrus mixtus (cuckoo wrasse) (Eukaryotes > Animals > Fishes > other Teleostei)
Derived from the reference map by orthology, which does not show that the pathway is active here.
Class: Cellular Processes > Cell growth and death

[Genes]
- eif2s1b (132984829): translation initiation factor 2 subunit 1 [K03237]
- eif2s2 (132989313): translation initiation factor 2 subunit 2 [K03238]
- eif2b1 (132992630): translation initiation factor eIF-2B subunit alpha [K03239]
- eif2b5 (132978752): translation initiation factor eIF-2B subunit epsilon [K03240]
- eif2b3 (132979128): translation initiation factor eIF-2B subunit gamma [K03241]
- eif2s3 (132994148): translation initiation factor 2 subunit 3 [K03242]
- eif2b4 (132985038): translation initiation factor eIF-2B subunit delta [K03680]
- eif2b2 (132985011): translation initiation factor eIF-2B subunit beta [K03754]
- hspa9 (132982357): (RefSeq) stress-70 protein, mitochondrial [K04043]
- 132970600: chaperonin GroEL 1-like [K04077; EC 5.6.1.7]
- hspd1 (132986939): (RefSeq) 60 kDa heat shock protein, mitochondrial [K04077; EC 5.6.1.7]
- hsp90ab1 (132984831): (RefSeq) heat shock protein HSP 90-beta [K04079]
- 132985143: heat shock protein HSP 90-alpha [K04079]
- hsp90aa1.1 (132985144): (RefSeq) heat shock protein HSP 90-alpha 1 [K04079]
- atf4b (132954446): (RefSeq) activating transcription factor 4b [K04374]
- atf4a (132987222): (RefSeq) cyclic AMP-dependent transcription factor ATF-4 [K04374]
- ddit3 (132978154): (RefSeq) DNA damage-inducible transcript 3 protein [K04452]
- hdr (132973755): hematopoietic death receptor isoform X1 [K04722]
- tnfrsfa (132991925): tumor necrosis factor receptor superfamily, member a [K04722]
- ppp1caa (132954690): (RefSeq) protein phosphatase 1, catalytic subunit, alpha isozyme a [K06269; EC 3.1.3.16]
- ppp1cab (132955874): (RefSeq) protein phosphatase 1, catalytic subunit, alpha isozyme b [K06269; EC 3.1.3.16]
- 132958207: serine/threonine-protein phosphatase PP1-beta catalytic subunit [K06269; EC 3.1.3.16]
- ppp1cc (132973683): (RefSeq) serine/threonine-protein phosphatase PP1-gamma catalytic subunit A [K06269; EC 3.1.3.16]
- 132984805: serine/threonine-protein phosphatase PP1-beta catalytic subunit-like [K06269; EC 3.1.3.16]
- 132993021: serine/threonine-protein phosphatase PP1-beta catalytic subunit-like [K06269; EC 3.1.3.16]
- mtor (132990335): (RefSeq) serine/threonine-protein kinase mTOR isoform X1 [K07203; EC 2.7.11.1]
- rptor (132981728): regulatory associated protein of mTOR [K07204]
- chac2 (132955615): (RefSeq) putative glutathione-specific gamma-glutamylcyclotransferase 2 [K07232; EC 4.3.2.7]
- chac1 (132985154): (RefSeq) glutathione-specific gamma-glutamylcyclotransferase 1 [K07232; EC 4.3.2.7]
- 132993377: glutathione-specific gamma-glutamylcyclotransferase 1-like [K07232; EC 4.3.2.7]
- mlst8 (132955516): target of rapamycin complex subunit LST8 [K08266]
- ddit4 (132955071): DNA-damage-inducible transcript 4 [K08270]
- 132976071: DNA-damage-inducible transcript 4 [K08270]
- gabarapa (132958263): GABA(A) receptor-associated protein [K08341]
- 132973101: GABA(A) receptor-associated protein [K08341]
- 132975797: GABA(A) receptor-associated protein [K08341]
- zgc:92606 (132983095): GABA(A) receptor-associated protein [K08341]
- lonp1 (132972004): (RefSeq) lon protease homolog, mitochondrial [K08675; EC 3.4.21.53]
- eif2ak3 (132993100): (RefSeq) eukaryotic translation initiation factor 2-alpha kinase 3 [K08860; EC 2.7.11.1]
- atf3 (132984637): (RefSeq) cyclic AMP-dependent transcription factor ATF-3 [K09032]
- 132980096: uncharacterized protein LOC132980096 isoform X1 [K09044]
- hspa5 (132992540): (RefSeq) endoplasmic reticulum chaperone BiP [K09490; EC 5.6.1.10]
- telo2 (132955425): telomere length regulation protein [K11137]
- akt1s1 (132995573): proline-rich AKT1 substrate 1 [K16184]
- eif2ak1 (132955012): (RefSeq) eukaryotic translation initiation factor 2-alpha kinase 1 isoform X1 [K16194; EC 2.7.11.1]
- eif2ak2 (132975092): (RefSeq) interferon-induced, double-stranded RNA-activated protein kinase [K16195; EC 2.7.11.1]
- eif2ak4 (132993668): (RefSeq) eIF-2-alpha kinase GCN2 [K16196; EC 2.7.11.1]
- ppp1r15b (132972914): protein phosphatase 1 regulatory subunit 15B [K17558]
- ppp1r15b (132977172): protein phosphatase 1 regulatory subunit 15B [K17558]
- trib3 (132976957): tribbles homolog 3 [K19518]
- grb10b (132984268): growth factor receptor-bound protein 10 [K20064]
- 132991454: growth factor receptor-bound protein 10 [K20064]
- si:dkeyp-97e7.9 (132977685): DEP domain-containing mTOR-interacting protein [K20402]
- deptor (132984209): DEP domain-containing mTOR-interacting protein [K20402]
- tti1 (132989307): TELO2-interacting protein 1 [K20403]
- fgf21 (132955944): fibroblast growth factor 21 [K22429]
- chchd2 (132980394): (RefSeq) coiled-coil-helix-coiled-coil-helix domain-containing protein 2 [K22758]
- chchd10 (132986704): coiled-coil-helix-coiled-coil-helix domain-containing protein 10 [K22759]
- oma1 (132958916): metalloendopeptidase OMA1, mitochondrial [K23010; EC 3.4.24.-]
